# Protein biosynthesis > organelle machinery > plastidial ribosome > large ribosomal subunit proteome > component psRPL15

Organism: Arabidopsis thaliana
Source: MapMan bin assignment (PLAZA 5.0)

Genes assigned to this bin (1):
- RPL15 (ribosomal protein L15)

Identifier: 17.7.2.1.13
Parent bin: Protein biosynthesis > organelle machinery > plastidial ribosome > large ribosomal subunit proteome
